# Lipid metabolism > phytosterol metabolism > plant sterol pathway > delta7-sterol C-5 desaturase

Organism: Cucumis sativus
Source: MapMan bin assignment (MapMan store resource 536)

Genes assigned to this bin (1):
- csav3_4g028790

Identifier: 5.5.1.5
Parent bin: Lipid metabolism > phytosterol metabolism > plant sterol pathway
